Retinol metabolism - Battus philenor (pipe-vine swallowtail)
KEGG pathway bphi00830
Organism: Battus philenor (pipe-vine swallowtail) (Eukaryotes > Animals > Insects > Lepidoptera)
The steps and any description are KEGG's general ones. This genome's genes are matched to them by orthology.
Class: Metabolism > Metabolism of cofactors and vitamins

[Reactions]
- Retinoate => all-trans-Retinoyl-beta-glucuronide. Retinoate + UDP-glucuronate <=> all-trans-Retinoyl-beta-glucuronide + UDP (R02902, EC 2.4.1.17). Catalysed by glucuronosyltransferase: Ugt2 (137919731), UGT47A1 (137919836), 137920203, 137920224, 137924492, 137924494, 137924495, 137924496, 137924499, 137924502, 137924503, 137924505, 137924615, 137924628, 137924703, 137924704, 137924705, 137924726, 137926181, 137930246, UGT44A1 (137932090), UGT46A2 (137932684), 137932915, UGT39B1 (137933471).
- 11-cis-Retinol => 11-cis-Retinyl palmitate. Palmitoyl-CoA + 11-cis-Retinol <=> CoA + 11-cis-Retinyl palmitate (R08381, EC 2.3.1.76). Catalysed by diacylglycerol O-acyltransferase 1: mdy (137922142).
- 9-cis-Retinol <=> 9-cis-Retinal. 9-cis-Retinol + NADP+ <=> 9-cis-Retinal + NADPH + H+ (R08383, EC 1.1.1.-). Catalysed by dehydrogenase/reductase SDR family member 4: Dhrs4 (137919202); retinol dehydrogenase 12: 137925673, 137929527, 137929540, 137929560.
- Retinol <=> Retinal. Retinol + NAD+ <=> Retinal + NADH + H+ (R02124, EC 1.1.1.1, 1.1.1.105). Catalysed by S-(hydroxymethyl)glutathione dehydrogenase / alcohol dehydrogenase: Fdh (137919195); all-trans-retinol dehydrogenase (NAD+): 137918710, 137918786, 137926644, 137926952.
- Retinol => Retinyl ester. Acyl-CoA + Retinol <=> CoA + Retinyl ester (R02366, EC 2.3.1.76). Catalysed by diacylglycerol O-acyltransferase 1: mdy.
- Retinol <=> Retinyl palmitate. Palmitoyl-CoA + Retinol <=> CoA + Retinyl palmitate (R02367, EC 2.3.1.76). Catalysed by diacylglycerol O-acyltransferase 1: mdy.
- Retinol <=> Retinal. Retinol + NADP+ <=> Retinal + NADPH + H+ (R08379, EC 1.1.1.300). Catalysed by dehydrogenase/reductase SDR family member 4: Dhrs4; retinol dehydrogenase 12: 137925673, 137929527, 137929540, 137929560.
